Organism: Mus musculus (translated from human by orthology)
Evidence: text mining, prediction, high-throughput screens or automatic expansion of pathway diagrams; not curated as such by hand

Text-mined or predicted regulation:
Egr1 (Early growth response protein 1) regulates transcription of [this gene product] [PAZAR, DoRothEA confidence D; PMID 20690147]
Transcription factors without a cited paper, each regulates transcription of [this gene product]: Clock, Klf3, Mafb, Tp73 [ReMap, DoRothEA confidence D]; Ctcf, E2f1, Esr1, Foxa1, Mitf, Stat1, Tal1, Tfap2c [PAZAR, DoRothEA confidence D]; Ep300 [ENCODE-distal]; Tp53 [HOCOMOCO, PAZAR, DoRothEA confidence C]; Tp63 [HOCOMOCO, ReMap, DoRothEA confidence C]

Target: Fat3
Identifier: Q8BNA6
Protein name: Protocadherin Fat 3